Organism: Macaca mulatta

Receptors in cell-cell communication lists:
- CRLF2: listed by ConnectomeDB2025; inferred from the human pair; PMID 22915648
- IL7R: listed by ConnectomeDB2025; inferred from the human pair; PMID 11418668

Ligand: TSLP